Organism: Mus musculus (translated from human by orthology)
Evidence: text mining, prediction, high-throughput screens or automatic expansion of pathway diagrams; not curated as such by hand

Text-mined or predicted regulation:
- Transcription factors without a cited paper, each regulates transcription of [this gene product]: Ctcf [ENCODE-proximal, PAZAR, DoRothEA confidence D]; Egr1, Sox2, Stat1 [PAZAR, DoRothEA confidence D]; Prdm14 [HOCOMOCO, PAZAR, DoRothEA confidence C]

Target: Cacng7
Identifier: P62956
Protein name: Voltage-dependent calcium channel gamma-7 subunit